Acetyl-CoA biosynthesis in Micromonospora craterilacus

Class: Metabolic intermediate biosynthesis. Proteins placed by automatic annotation (unreviewed entries).

Sub-pathway: acetyl-CoA from acetate
Step 2 of 2: phosphate acetyltransferase (EC 2.3.1.8). Genes: C1I95_14120 (A0A2W2EN63)
  acetyl-CoA + phosphate = acetyl phosphate + CoA [RHEA:19521]
